Isoleucine, leucine, valine biosynthesis in Thermodesulfobacterium geofontis OPF15

Genome GCF_000215975.1 (Thermodesulfobacteriota); 9 of 11 orthologous groups present.

- IlvB, Acetolactate synthase large subunit (COG0028; EC 2.2.1.6): TOPB45_RS07205 (WP_144011499.1, 567 aa)
  2 pyruvate + H(+) = (2S)-2-acetolactate + CO2
- IlvH, Acetolactate synthase small subunit (COG0440; EC 2.2.1.6): TOPB45_RS07210 (WP_013910178.1, 165 aa)
  2 pyruvate + H(+) = (2S)-2-acetolactate + CO2
- IlvC, Ketol-acid reductoisomerase (COG0059; EC 1.1.1.86): TOPB45_RS03460 (WP_013909465.1, 333 aa)
  (1) (2R)-2,3-dihydroxy-3-methylbutanoate + NADP(+) = (2S)-2-acetolactate + NADPH + H(+). (2) (2R,3R)-2,3-dihydroxy-3-methylpentanoate + NADP(+) = (S)-2-ethyl-2-hydroxy-3-oxobutanoate + NADPH + H(+)
- IlvD, Dihydroxyacid dehydratase (COG0129; EC 4.2.1.9): TOPB45_RS00185 (WP_013908853.1, 551 aa)
  (2R)-2,3-dihydroxy-3-methylbutanoate = 3-methyl-2-oxobutanoate + H2O
- LeuA, Isopropylmalate synthase (COG0119; EC 2.3.3.13): TOPB45_RS01075 (WP_013909024.1, 545 aa), TOPB45_RS03755 (WP_013909525.1, 530 aa), TOPB45_RS08030 (WP_013910338.1, 600 aa)
  3-methyl-2-oxobutanoate + acetyl-CoA + H2O = (2S)-2-isopropylmalate + CoA + H(+)
- LeuC, 3-isopropylmalate dehydratase large subunit (COG0065; EC 4.2.1.33): TOPB45_RS06645 (WP_013910066.1, 429 aa)
  (2R,3S)-3-isopropylmalate = (2S)-2-isopropylmalate
- LeuD, 3-isopropylmalate dehydratase small subunit (COG0066; EC 4.2.1.33): TOPB45_RS06650 (WP_013910067.1, 165 aa)
  (2R,3S)-3-isopropylmalate = (2S)-2-isopropylmalate
- IlvE, Branched-chain amino acid aminotransferase (COG0115; EC 2.6.1.42): TOPB45_RS02620 (WP_013909305.1, 356 aa), TOPB45_RS08780 (WP_236608030.1, 175 aa)
  L-leucine + 2-oxoglutarate = 4-methyl-2-oxopentanoate + L-glutamate
- AspB, Alanine aminotransferase (COG0436; EC 2.6.1.2): TOPB45_RS01915 (WP_013909176.1, 385 aa), TOPB45_RS03545 (WP_013909483.1, 399 aa), TOPB45_RS06285 (WP_201763790.1, 393 aa), TOPB45_RS09060 (WP_013910337.1, 400 aa)
  L-alanine + 2-oxoglutarate = pyruvate + L-glutamate
Not found in this genome: IlvA (COG1171), TyrB (COG1448)
